Protein translocation > endoplasmic reticulum > co-translational insertion system > accessory component Sec63
Lotus japonicus, MapMan bin assignment (MapMan store resource 543)

Identifier: 23.3.1.5
Parent bin: Protein translocation > endoplasmic reticulum > co-translational insertion system

Genes assigned to this bin (1):
- lotjagi6g1v0220000
